A KEGG organism pathway
Organism: Fusarium poae (Eukaryotes > Fungi > Ascomycetes > Sordariomycetes)
Derived from the reference map by orthology, which does not show that the pathway is active here.

Interactions and regulation (reference wiring, genes placed by orthology)
* RAS2/FPOAC1_011863 [KRAS] activates FPOAC1_004858 [PKA]/FPOAC1_011027 [PKA].
* FPOAC1_004858 [PKA]/FPOAC1_011027 [PKA] indirectly inhibits ATG1 and ATG13 by phosphorylation.
* ATG13 activates ATG9, ATG1 and ATG17.
* ATG1 activates ATG9 and ATG2 by phosphorylation.
* ATG2 activates ATG9 and ATG18.
* ATG9 binds ATG27 and ATG11.
* ATG9 activates ATG18.
* ATG17 activates ATG9.
* FPOAC1_004831 [RAPTOR] binds FPOAC1_004168 [MTOR].
* FPOAC1_003349 [MLST8] binds FPOAC1_004168 [MTOR].
* The complex of ATG1 + SNF1 + FPOAC1_001765 [SAK1] activates SNF1 by phosphorylation.
* SNF1 indirectly activates ATG1.
* ARP2 group (ARP2, ARP3, ARPC4, FPOAC1_000868 [ARPC5], FPOAC1_001719 [ARPC3], FPOAC1_000634 [ARPC1A_B], FPOAC1_010816 [ARPC2]) activates ATG11.
* FPOAC1_006550 [SPT]/FPOAC1_011743 [SPT] inhibits the complex of FPOAC1_004831 [RAPTOR] + FPOAC1_004168 [MTOR] + FPOAC1_003349 [MLST8].
* The complex of FPOAC1_004831 [RAPTOR] + FPOAC1_004168 [MTOR] + FPOAC1_003349 [MLST8] activates FPOAC1_000493 [SCH9] by phosphorylation.
* The complex of FPOAC1_004831 [RAPTOR] + FPOAC1_004168 [MTOR] + FPOAC1_003349 [MLST8] inhibits ATG13 by phosphorylation.
* FPOAC1_000493 [SCH9] inhibits SPM1_2 and FPOAC1_001409 [RIM15].
* SPM1_2 inhibits FPOAC1_004858 [PKA]/FPOAC1_011027 [PKA] by phosphorylation.
* The complex of FPOAC1_008565 [EIF2AK4] + FPOAC1_009204 [EIF2S1] + FPOAC1_004831 [RAPTOR] + FPOAC1_004168 [MTOR] + FPOAC1_003349 [MLST8] inhibits FPOAC1_008565 [EIF2AK4] by phosphorylation.
* FPOAC1_008565 [EIF2AK4] activates FPOAC1_009204 [EIF2S1] by phosphorylation.
* The complex of FPOAC1_011838 [IGBP1] + FPOAC1_004831 [RAPTOR] + FPOAC1_004168 [MTOR] + FPOAC1_003349 [MLST8] + PPH1 activates FPOAC1_011838 [IGBP1] by phosphorylation.
* FPOAC1_011838 [IGBP1] activates PPH1.
* PPH1 indirectly inhibits ATG1 by dephosphorylation.
* FPOAC1_010713 [TIPRL] inhibits FPOAC1_011838 [IGBP1].
* VPS30 binds FPOAC1_004631 [PIK3C3].
* FPOAC1_004631 [PIK3C3] activates 1-Phosphatidyl-D-myo-inositol by phosphorylation.
* FPOAC1_007893 [IPMK] indirectly inhibits 1-Phosphatidyl-1D-myo-inositol 3-phosphate.
* 1-Phosphatidyl-1D-myo-inositol 3-phosphate activates ATG18.
* FPOAC1_008378 [PIK3R4] activates FPOAC1_004631 [PIK3C3].
* FPOAC1_008234 [MTMR6_7_8] activates 1-Phosphatidyl-1D-myo-inositol 3-phosphate by dephosphorylation.
* FPOAC1_001771 [IP6K] indirectly inhibits 1-Phosphatidyl-1D-myo-inositol 3-phosphate.
* ATG7 activates ATG12 and ATG8.
* ATG10 activates ATG12.
* ATG5 binds ATG12.
* The complex of ATG12 + ATG5 indirectly activates ATG8.
* The complex of ATG12 + ATG5 activates ATG3.
* ATG3 activates ATG8.
* ATG4 activates ATG8.
* ATG4 inhibits the complex of Phosphatidylethanolamine + ATG8.

Genes
* RAS2 (FPOAC1_003198): Ras GTPase ras2 [K07827]
* FPOAC1_011863: hypothetical protein [K07827]
* FPOAC1_004858: hypothetical protein [K04345; EC 2.7.11.11]
* FPOAC1_011027: hypothetical protein [K04345; EC 2.7.11.11]
* FPOAC1_001765: hypothetical protein [K21157; EC 2.7.11.1]
* SNF1 (FPOAC1_002976): Protein kinase [K12761; EC 2.7.11.1]
* ATG1 (FPOAC1_008117): Serine/threonine-protein kinase [K08269; EC 2.7.11.1]
* ATG13 (FPOAC1_004600): autophagy protein 13 [K08331]
* ATG17 (FPOAC1_010216): autophagy protein 17 [K08329]
* ATG9 (FPOAC1_011786): autophagy protein atg9 [K17907]
* ATG2 (FPOAC1_003385): autophagy- protein 2 [K17906]
* ATG18 (FPOAC1_006756): autophagy protein [K17908]
* ATG27 (FPOAC1_001686): type II membrane protein [K21141]
* ATG11 (FPOAC1_000402): oligomeric, coiled-coil, peripheral membrane protein [K08330]
* ARP2 (FPOAC1_006962): Arp2/3 complex subunit, actin nucleation center [K17260]
* ARP3 (FPOAC1_009586): Arp2/3 complex subunit, actin nucleation center [K18584]
* FPOAC1_000634: hypothetical protein [K05757]
* FPOAC1_010816: hypothetical protein [K05758]
* FPOAC1_001719: hypothetical protein [K05756]
* ARPC4 (FPOAC1_005077): Actin- protein 2/3 complex subunit 4 [K05755]
* FPOAC1_000868: hypothetical protein [K05754]
* FPOAC1_000493: hypothetical protein [K19800; EC 2.7.11.1]
* SPM1_2 (FPOAC1_003417): Subtilisin-like proteinase Spm1 [K04464; EC 2.7.11.24]
* FPOAC1_006550: hypothetical protein [K00654; EC 2.3.1.50]
* FPOAC1_011743: hypothetical protein [K00654; EC 2.3.1.50]
* FPOAC1_004831: hypothetical protein [K07204]
* FPOAC1_004168: hypothetical protein [K07203; EC 2.7.11.1]
* FPOAC1_003349: hypothetical protein [K08266]
* FPOAC1_011838: hypothetical protein [K17606]
* PPH1 (FPOAC1_011822): Serine/threonine-protein phosphatase PP2A catalytic subunit [K04382; EC 3.1.3.16]
* FPOAC1_010713: hypothetical protein [K17607]
* FPOAC1_001409: hypothetical protein [K12767; EC 2.7.11.36]
* FPOAC1_008565: hypothetical protein [K16196; EC 2.7.11.1]
* FPOAC1_009204: hypothetical protein [K03237]
* FPOAC1_004785: hypothetical protein [K21197]
* ATG8 (FPOAC1_009457): ubiquitin-like protein atg8 [K08341]
* VPS30 (FPOAC1_000708): Vacuolar protein-sorting-associated protein 30 [K08334]
* FPOAC1_008378: hypothetical protein [K08333; EC 2.7.11.1]
* FPOAC1_004631: hypothetical protein [K00914; EC 2.7.1.137]
* FPOAC1_007893: hypothetical protein [K00915; EC 2.7.1.140, 2.7.1.151]
* FPOAC1_001771: hypothetical protein [K07756; EC 2.7.4.21]
* FPOAC1_008234: hypothetical protein [K18083; EC 3.1.3.64, 3.1.3.95]
* ATG12 (FPOAC1_012384): Ubiquitin-like protein [K08336]
* ATG7 (FPOAC1_003323): Autophagy protein 7 [K08337]
* ATG10 (FPOAC1_000636): E2-like conjugating enzyme atg10 [K17888]
* ATG5 (FPOAC1_003139): autophagy protein 5 [K08339]
* ATG3 (FPOAC1_005054): E2-like enzyme [K08343]
* ATG4 (FPOAC1_011777): Cysteine protease atg4 [K08342; EC 3.4.22.-]
* FPOAC1_010347: hypothetical protein [K08502]
* FPOAC1_009579: hypothetical protein [K08493]
* YKT6 (FPOAC1_009391): palmitoyltransferase [K08516]
* FPOAC1_009637: hypothetical protein [K06027; EC 3.6.4.6]
* FPOAC1_009261: hypothetical protein [K15296]
* FPOAC1_008558: hypothetical protein [K07897; EC 3.6.5.2]
* MON1 (FPOAC1_010847): Vacuolar fusion protein mon1 [K20195]
* FPOAC1_001733: hypothetical protein [K20179]
* FPOAC1_002688: hypothetical protein [K20180]
* FPOAC1_008198: hypothetical protein [K20181]
* FPOAC1_001984: hypothetical protein [K20177]
* FPOAC1_000933: hypothetical protein [K20178]
* FPOAC1_006803: hypothetical protein [K20183]
* FPOAC1_009046: hypothetical protein [K20184]
* FPOAC1_005268: hypothetical protein [K01381; EC 3.4.23.25]
* PEP4 (FPOAC1_009504): saccharopepsin [K01381; EC 3.4.23.25]
* SPM1_1 (FPOAC1_000160): Subtilisin-like proteinase Spm1 [K01336; EC 3.4.21.48, 3.4.21.-]
* ATG15 (FPOAC1_002639): putative lipase atg15 [K17900; EC 3.1.1.3]
* ATG22 (FPOAC1_001316): Autophagy protein 22 [K06902]
* FPOAC1_001486: hypothetical protein [K14209]
* FPOAC1_008550: hypothetical protein [K14209]

This pathway is Autophagy - yeast - Fusarium poae.
KEGG pathway fpoa04138
Class: Cellular Processes > Transport and catabolism

Autophagy is a non-selective and bulk intracellular degradation system of eukaryotic cells and is highly conserved from yeast to human. In this process, the double-membrane vesicle, known as autophagosome, is formed and sequesters organelles or portions of cytosol. The autophagosome is subsequently fused with the vacuole for breakdown by resident hydrolases, and the resulting metabolites are delivered for reuse. In yeast, nutrient withdrawal is the primary stimulus that induces autophagy. Autophagy plays a central role in normal development and cell homeostasis of yeast.
